Peptidyl-diphthamide biosynthesis in Musa acuminata subsp. malaccensis

Class: Protein modification. Proteins placed by automatic annotation (unreviewed entries).

Member: 2-(3-amino-3-carboxypropyl)histidine synthase (EC 2.5.1.108). Genes: Ma05_g17330 (A0A804J5H3)
  L-histidyl-[translation elongation factor 2] + S-adenosyl-L-methionine = 2-[(3S)-amino-3-carboxypropyl]-L-histidyl-[translation elongation factor 2] + S-methyl-5'-thioadenosine + H(+) [RHEA:36783]
Member: diphthine methyl ester synthase (EC 2.1.1.314). Genes: Ma02_g08810 (A0A804I0R3)
  2-[(3S)-amino-3-carboxypropyl]-L-histidyl-[translation elongation factor 2] + 4 S-adenosyl-L-methionine = diphthine methyl ester-[translation elongation factor 2] + 4 S-adenosyl-L-homocysteine + 3 H(+) [RHEA:42652]
Other members. Genes: Ma01_g06940 (A0A804HR50)
